MapMan bin: Protein biosynthesis > ribosome biogenesis > rRNA biosynthesis > post-transcriptional rRNA modification > pseudouridylation > H/ACA small nucleolar ribonucleoprotein (snoRNP) rRNA pseudouridylation complex > core component Gar1
Species: Aegilops tauschii
Database: MapMan bin assignment (PLAZA 5.0)
Identifier: 17.1.1.2.2.1.2
Parent bin: Protein biosynthesis > ribosome biogenesis > rRNA biosynthesis > post-transcriptional rRNA modification > pseudouridylation > H/ACA small nucleolar ribonucleoprotein (snoRNP) rRNA pseudouridylation complex

Genes assigned to this bin (2):
- AET3Gv20724800
- AET4Gv20397300
